Organism: Hydrogenophaga crocea. Proteins placed by automatic annotation (unreviewed entries).

Sub-pathway: thiamine diphosphate from thiamine phosphate
Step 1 of 1: thiamine-phosphate kinase (EC 2.7.4.16). Genes: thiL (G9Q37_18715, A0A6G8ILK4)
  thiamine phosphate + ATP = thiamine diphosphate + ADP [RHEA:15913]

Not placed at a step:
Member: phosphomethylpyrimidine synthase (EC 4.1.99.17). Genes: thiC (G9Q37_01265, A0A6G8ICH7)
  5-amino-1-(5-phospho-beta-D-ribosyl)imidazole + S-adenosyl-L-methionine = 4-amino-2-methyl-5-(phosphooxymethyl)pyrimidine + CO + 5'-deoxyadenosine + formate + L-methionine + 3 H(+) [RHEA:24840]
Member: thiazole synthase (EC 2.8.1.10). Genes: thiG (G9Q37_01250, A0A6G8ICJ0)
  [ThiS sulfur-carrier protein]-C-terminal-Gly-aminoethanethioate + 2-iminoacetate + 1-deoxy-D-xylulose 5-phosphate = [ThiS sulfur-carrier protein]-C-terminal Gly-Gly + 2-[(2R,5Z)-2-carboxy-4-methylthiazol-5(2H)-ylidene]ethyl phosphate + 2 H2O + H(+) [RHEA:26297]
Other members. Genes: G9Q37_12285 (A0A6G8IIL8), thiD (G9Q37_13525, A0A6G8IIR2)

Pathway: thiamine diphosphate biosynthesis (cofactor biosynthesis) in Hydrogenophaga crocea.
